Exchange and demand reactions in Streptococcus merionis DSM 19192
Subsystem of EMBL GEMs Streptococcus merionis DSM 19192, a genome-scale metabolic model of Streptococcus merionis DSM 19192. It holds 134 reactions.

Boundary reactions, extracellular space, both ways: D-Glucose; H2O; 1,4-alpha-D-glucan; Meso-2,6-Diaminoheptanedioate; H+; Bicarbonate; 2 Hydroxymethyl phenol; L-Leucine; 3-Oxoadipate; 4-Aminobenzoate; L-Alanine; Chloride; L-alanine-D-glutamate-meso-2,6-diaminoheptanedioate-D-alanine; Dextrin; L-Arabinose; L Arabinitol; Acetoacetate; Acetaldehyde; Choline; Phosphate; Riboflavin; Ammonium; Adenine; D-Alanyl-D-alanine; L-Asparagine; L-Cysteine; D-Alanine; L-Glutamine; L-Serine; L-Threonine; L-Arginine; Cys-Gly; Maltose; Maltotriose; N-Acetyl-D-glucosamine(anhydrous)N-Acetylmuramic acid; Fe3+; Arbutin; L-Lysine; Ornithine; L-Ascorbate; Potassium; L-Proline; Cellobiose; Methanol; Alpha Methyl D glucoside; Beta Methylglucoside; Butyrate (n-C4:0); Benzoate; Calcium; Cellulose (n=6 repeating units); Citrate; Magnesium; Mn2+; Co2+; Zinc; Succinate; Formate; CO2; Coenzyme A; Cu2+; O2; L-Glutamate; D-Lactate; Deoxyribose; Ethanolamine; Fe2+; Folate; D-Fructose; Fumarate; Galactitol; D-Glucosamine; Reduced glutathione; Glycine betaine; Glycolate; Oxidized glutathione; Hydrogen peroxide; Guanine; Hydrogen sulfide; Protoheme; L-Histidine; Hydroquinone; Hypoxanthine; L-Isoleucine; Lactose; Laminaribiose; Laminarin (n=30 repeat units, beta -1,3 glc); D-Mannose; 2(alpha-D-Mannosyl)-D-glycerate; Two linked disacharide pentapeptide murein units (uncrosslinked, middle of chain); Two disacharide linked murein units, pentapeptide crosslinked tetrapeptide (A2pm->D-ala) (middle of chain); Two disacharide linked murein units, pentapeptide corsslinked tripeptide (A2pm->A2pm) (middle of chain); Three linked disacharide pentapeptide murein units (uncrosslinked, middle of chain); Three disacharide linked murein units (pentapeptide crosslinked tetrapeptide (A2pm->D-ala) tetrapeptide corsslinked tetrapeptide (A2pm->D-ala)) (middle of chain); Two disacharide linked murein units, tetrapeptide corsslinked tetrapeptide (A2pm->D-ala) (middle of chain); Three disacharide linked murein units (tetrapeptide crosslinked tetrapeptide (A2pm->D-ala) & tetrapeptide corsslinked tetrapeptide (A2pm->D-ala)) (middle of chain); Two linked disacharide pentapeptide and tetrapeptide murein units (uncrosslinked, middle of chain); Two linked disacharide tetrapeptide murein units (uncrosslinked, middle of chain); Two linked disacharide tetrapeptide and tripeptide murein units (uncrosslinked, middle of chain); Two linked disacharide pentapeptide and tripeptide murein units (uncrosslinked, middle of chain); Melibiose; L-Methionine; Undecaprenyl-diphospho-N-acetylmuramoyl-(N-acetylglucosamine)-L-ala-D-glu-meso-2,6-diaminopimeloyl-D-ala-D-ala; Undecaprenyl diphosphate; Methanesulfonate; NMN; Nicotinamide; Nitrite; Undecaprenyl diphosphate galactose-rhamnose-mannose-abequose-acetyl; Phthiocerol dimycocerosate A (Mtb); (R)-Pantothenate; O-Phospho-L-serine; Putrescine; Pullulan (n=1200 repeat units, alpha-1,4 and alph-1,6 bounds); Pyruvate; Sulfate; L-Tryptophan; L-Valine; Raffinose; Spermidine; L-Rhamnose; Salmochelin-S4-Fe-III; Salmochelin-S4; Salicin; D-Sorbitol; Sulfur; Sucrose; Thiamin; Trehalose; Undecaprenyl phosphate; Uracil; Xanthine.
Boundary reactions, cytosol, leaves the system: 5'-deoxyribose; 4-hydroxy-5-methyl-3(2H)-furanone; Lipoate (protein bound).